UMP biosynthesis via de novo pathway in Pisolithus microcarpus 441

Class: Pyrimidine metabolism. Proteins placed by automatic annotation (unreviewed entries).

Sub-pathway: (S)-dihydroorotate from bicarbonate
Step 2 of 3: aspartate carbamoyltransferase (EC 2.1.3.2); carbamoyl-phosphate synthase (glutamine-hydrolyzing) (EC 6.3.5.5); carbamoyl-phosphate synthase (ammonia) (EC 6.3.4.16); glutaminase (EC 3.5.1.2). Genes: PISMIDRAFT_683085 (A0A0C9YZQ4)
  carbamoyl phosphate + L-aspartate = N-carbamoyl-L-aspartate + phosphate + H(+) [RHEA:20013]
  hydrogencarbonate + L-glutamine + 2 ATP + H2O = carbamoyl phosphate + L-glutamate + 2 ADP + phosphate + 2 H(+) [RHEA:18633]
  hydrogencarbonate + NH4(+) + 2 ATP = carbamoyl phosphate + 2 ADP + phosphate + 2 H(+) [RHEA:18029]
  L-glutamine + H2O = L-glutamate + NH4(+) [RHEA:15889]

Sub-pathway: orotate from (S)-dihydroorotate (quinone route)
Step 1 of 1: dihydroorotate dehydrogenase (quinone) (EC 1.3.5.2). Genes: PISMIDRAFT_681973 (A0A0C9Z3J0)
  (S)-dihydroorotate + a quinone = orotate + a quinol [RHEA:30187]

Sub-pathway: UMP from orotate
Step 2 of 2: orotidine-5'-phosphate decarboxylase (EC 4.1.1.23). Genes: PISMIDRAFT_293887 (A0A0C9ZLS9)
  orotidine 5'-phosphate + H(+) = UMP + CO2 [RHEA:11596]

Not placed at a step:
Other members. Genes: PISMIDRAFT_688032 (A0A0C9XPT1), PISMIDRAFT_86758 (A0A0C9YZW5), PISMIDRAFT_94770 (A0A0C9ZW59)
